# Multi-process regulation > circadian clock system > core oscillator protein (LHY/CCA1)

Organism: Vanilla planifolia
Source: MapMan bin assignment (PLAZA 5.0)

Genes assigned to this bin (3):
- HPP92_002735
- HPP92_020743
- HPP92_020838

Identifier: 27.1.1
Parent bin: Multi-process regulation > circadian clock system
